Cholesterol metabolism in Dicaeum eximium

Class: Steroid metabolism. Proteins placed by automatic annotation (unreviewed entries).

Member: glucosylceramidase (EC 3.2.1.45); galactosylceramidase (EC 3.2.1.46). Genes: Gba_2 (DICEXI_R13527, A0A7K9JJT1)
  a beta-D-glucosyl-(1<->1')-N-acylsphing-4-enine + H2O = an N-acylsphing-4-enine + D-glucose [RHEA:13269]
  a beta-D-galactosyl-(1<->1')-N-acylsphing-4-enine + cholesterol = cholesteryl 3-beta-D-galactoside + an N-acylsphing-4-enine [RHEA:70235]
  cholesteryl 3-beta-D-glucoside + H2O = cholesterol + D-glucose [RHEA:11956]
  1-(beta-D-galactosyl)-N-dodecanoylsphing-4-enine + cholesterol = cholesteryl 3-beta-D-galactoside + N-dodecanoylsphing-4-enine [RHEA:70255]
  beta-D-glucosyl-N-(9Z-octadecenoyl)-sphing-4E-enine + cholesterol = N-(9Z-octadecenoyl)-sphing-4-enine + cholesteryl 3-beta-D-glucoside [RHEA:58324]
  a beta-D-galactosyl-(1<->1')-N-acylsphing-4-enine + H2O = D-galactose + an N-acylsphing-4-enine [RHEA:14297]
  a beta-D-glucosyl-(1<->1')-N-acylsphing-4-enine + cholesterol = cholesteryl 3-beta-D-glucoside + an N-acylsphing-4-enine [RHEA:58264]
  beta-D-glucosyl-(1<->1)-N-octadecanoylsphing-4-enine + cholesterol = cholesteryl 3-beta-D-glucoside + N-octadecanoylsphing-4-enine [RHEA:70311]
  beta-D-xylosyl-(1<->1')-N-(9Z-octadecenoyl)-sphing-4-enine + cholesterol = cholesteryl 3-beta-D-xyloside + N-(9Z-octadecenoyl)-sphing-4-enine [RHEA:70251]
  beta-D-glucosyl-N-octanoylsphing-4E-enine + cholesterol = N-octanoylsphing-4-enine + cholesteryl 3-beta-D-glucoside [RHEA:70303]
  beta-D-glucosyl-(1<->1')-N-(15Z-tetracosenoyl)-sphing-4-enine + cholesterol = N-(15Z-tetracosenoyl)-sphing-4-enine + cholesteryl 3-beta-D-glucoside [RHEA:70315]
  a beta-D-xylosyl-(1<->1')-N-acylsphing-4-enine + cholesterol = cholesteryl 3-beta-D-xyloside + an N-acylsphing-4-enine [RHEA:70239]
  beta-D-glucosyl-N-dodecanoylsphing-4-enine + cholesterol = N-dodecanoylsphing-4-enine + cholesteryl 3-beta-D-glucoside [RHEA:70307]
Member: adrenodoxin-NADP(+) reductase (EC 1.18.1.6). Genes: Fdxr (DICEXI_R02388, A0A7K9JKL2)
  2 reduced [adrenodoxin] + NADP(+) + H(+) = 2 oxidized [adrenodoxin] + NADPH [RHEA:42312]
Member: glucosylceramidase (EC 3.2.1.45); galactosylceramidase (EC 3.2.1.46). Genes: Gba_3 (DICEXI_R13530, A0A7K9JK62), Gba_4 (DICEXI_R13532, A0A7K9JLJ8)
  a beta-D-glucosyl-(1<->1')-N-acylsphing-4-enine + cholesterol = cholesteryl 3-beta-D-glucoside + an N-acylsphing-4-enine [RHEA:58264]
  a beta-D-galactosyl-(1<->1')-N-acylsphing-4-enine + cholesterol = cholesteryl 3-beta-D-galactoside + an N-acylsphing-4-enine [RHEA:70235]
  beta-D-glucosyl-N-(9Z-octadecenoyl)-sphing-4E-enine + cholesterol = N-(9Z-octadecenoyl)-sphing-4-enine + cholesteryl 3-beta-D-glucoside [RHEA:58324]
  1-(beta-D-galactosyl)-N-dodecanoylsphing-4-enine + cholesterol = cholesteryl 3-beta-D-galactoside + N-dodecanoylsphing-4-enine [RHEA:70255]
  cholesteryl 3-beta-D-glucoside + H2O = cholesterol + D-glucose [RHEA:11956]
  a beta-D-glucosyl-(1<->1')-N-acylsphing-4-enine + H2O = an N-acylsphing-4-enine + D-glucose [RHEA:13269]
  a beta-D-galactosyl-(1<->1')-N-acylsphing-4-enine + H2O = D-galactose + an N-acylsphing-4-enine [RHEA:14297]
  beta-D-xylosyl-(1<->1')-N-(9Z-octadecenoyl)-sphing-4-enine + cholesterol = cholesteryl 3-beta-D-xyloside + N-(9Z-octadecenoyl)-sphing-4-enine [RHEA:70251]
  beta-D-glucosyl-N-dodecanoylsphing-4-enine + cholesterol = N-dodecanoylsphing-4-enine + cholesteryl 3-beta-D-glucoside [RHEA:70307]
  beta-D-glucosyl-(1<->1)-N-octadecanoylsphing-4-enine + cholesterol = cholesteryl 3-beta-D-glucoside + N-octadecanoylsphing-4-enine [RHEA:70311]
  a beta-D-xylosyl-(1<->1')-N-acylsphing-4-enine + cholesterol = cholesteryl 3-beta-D-xyloside + an N-acylsphing-4-enine [RHEA:70239]
  beta-D-glucosyl-N-octanoylsphing-4E-enine + cholesterol = N-octanoylsphing-4-enine + cholesteryl 3-beta-D-glucoside [RHEA:70303]
  beta-D-glucosyl-(1<->1')-N-(15Z-tetracosenoyl)-sphing-4-enine + cholesterol = N-(15Z-tetracosenoyl)-sphing-4-enine + cholesteryl 3-beta-D-glucoside [RHEA:70315]
Member: glucosylceramidase (EC 3.2.1.45); galactosylceramidase (EC 3.2.1.46). Genes: Gba_1 (DICEXI_R13526, A0A7K9JLK7)
  beta-D-glucosyl-N-(9Z-octadecenoyl)-sphing-4E-enine + cholesterol = N-(9Z-octadecenoyl)-sphing-4-enine + cholesteryl 3-beta-D-glucoside [RHEA:58324]
  1-(beta-D-galactosyl)-N-dodecanoylsphing-4-enine + cholesterol = cholesteryl 3-beta-D-galactoside + N-dodecanoylsphing-4-enine [RHEA:70255]
  a beta-D-galactosyl-(1<->1')-N-acylsphing-4-enine + cholesterol = cholesteryl 3-beta-D-galactoside + an N-acylsphing-4-enine [RHEA:70235]
  a beta-D-glucosyl-(1<->1')-N-acylsphing-4-enine + H2O = an N-acylsphing-4-enine + D-glucose [RHEA:13269]
  a beta-D-glucosyl-(1<->1')-N-acylsphing-4-enine + cholesterol = cholesteryl 3-beta-D-glucoside + an N-acylsphing-4-enine [RHEA:58264]
  a beta-D-galactosyl-(1<->1')-N-acylsphing-4-enine + H2O = D-galactose + an N-acylsphing-4-enine [RHEA:14297]
  cholesteryl 3-beta-D-glucoside + H2O = cholesterol + D-glucose [RHEA:11956]
  beta-D-glucosyl-N-dodecanoylsphing-4-enine + cholesterol = N-dodecanoylsphing-4-enine + cholesteryl 3-beta-D-glucoside [RHEA:70307]
  beta-D-glucosyl-(1<->1)-N-octadecanoylsphing-4-enine + cholesterol = cholesteryl 3-beta-D-glucoside + N-octadecanoylsphing-4-enine [RHEA:70311]
  beta-D-xylosyl-(1<->1')-N-(9Z-octadecenoyl)-sphing-4-enine + cholesterol = cholesteryl 3-beta-D-xyloside + N-(9Z-octadecenoyl)-sphing-4-enine [RHEA:70251]
  a beta-D-xylosyl-(1<->1')-N-acylsphing-4-enine + cholesterol = cholesteryl 3-beta-D-xyloside + an N-acylsphing-4-enine [RHEA:70239]
  beta-D-glucosyl-N-octanoylsphing-4E-enine + cholesterol = N-octanoylsphing-4-enine + cholesteryl 3-beta-D-glucoside [RHEA:70303]
  beta-D-glucosyl-(1<->1')-N-(15Z-tetracosenoyl)-sphing-4-enine + cholesterol = N-(15Z-tetracosenoyl)-sphing-4-enine + cholesteryl 3-beta-D-glucoside [RHEA:70315]
Member: glucosylceramidase (EC 3.2.1.45); galactosylceramidase (EC 3.2.1.46). Genes: Gba_5 (DICEXI_R13533, A0A7K9JJQ7)
  beta-D-glucosyl-N-(9Z-octadecenoyl)-sphing-4E-enine + cholesterol = N-(9Z-octadecenoyl)-sphing-4-enine + cholesteryl 3-beta-D-glucoside [RHEA:58324]
  1-(beta-D-galactosyl)-N-dodecanoylsphing-4-enine + cholesterol = cholesteryl 3-beta-D-galactoside + N-dodecanoylsphing-4-enine [RHEA:70255]
  a beta-D-galactosyl-(1<->1')-N-acylsphing-4-enine + cholesterol = cholesteryl 3-beta-D-galactoside + an N-acylsphing-4-enine [RHEA:70235]
  a beta-D-glucosyl-(1<->1')-N-acylsphing-4-enine + cholesterol = cholesteryl 3-beta-D-glucoside + an N-acylsphing-4-enine [RHEA:58264]
  cholesteryl 3-beta-D-glucoside + H2O = cholesterol + D-glucose [RHEA:11956]
  a beta-D-glucosyl-(1<->1')-N-acylsphing-4-enine + H2O = an N-acylsphing-4-enine + D-glucose [RHEA:13269]
  a beta-D-galactosyl-(1<->1')-N-acylsphing-4-enine + H2O = D-galactose + an N-acylsphing-4-enine [RHEA:14297]
  beta-D-glucosyl-N-octanoylsphing-4E-enine + cholesterol = N-octanoylsphing-4-enine + cholesteryl 3-beta-D-glucoside [RHEA:70303]
  beta-D-glucosyl-(1<->1')-N-(15Z-tetracosenoyl)-sphing-4-enine + cholesterol = N-(15Z-tetracosenoyl)-sphing-4-enine + cholesteryl 3-beta-D-glucoside [RHEA:70315]
  beta-D-glucosyl-(1<->1)-N-octadecanoylsphing-4-enine + cholesterol = cholesteryl 3-beta-D-glucoside + N-octadecanoylsphing-4-enine [RHEA:70311]
  beta-D-xylosyl-(1<->1')-N-(9Z-octadecenoyl)-sphing-4-enine + cholesterol = cholesteryl 3-beta-D-xyloside + N-(9Z-octadecenoyl)-sphing-4-enine [RHEA:70251]
  a beta-D-xylosyl-(1<->1')-N-acylsphing-4-enine + cholesterol = cholesteryl 3-beta-D-xyloside + an N-acylsphing-4-enine [RHEA:70239]
  beta-D-glucosyl-N-dodecanoylsphing-4-enine + cholesterol = N-dodecanoylsphing-4-enine + cholesteryl 3-beta-D-glucoside [RHEA:70307]
Member: galactosylceramidase (EC 3.2.1.46); glucosylceramidase (EC 3.2.1.45). Genes: Gba_0 (DICEXI_R13525, A0A7K9JJR6)
  1-(beta-D-galactosyl)-N-dodecanoylsphing-4-enine + cholesterol = cholesteryl 3-beta-D-galactoside + N-dodecanoylsphing-4-enine [RHEA:70255]
  cholesteryl 3-beta-D-glucoside + H2O = cholesterol + D-glucose [RHEA:11956]
  a beta-D-galactosyl-(1<->1')-N-acylsphing-4-enine + H2O = D-galactose + an N-acylsphing-4-enine [RHEA:14297]
  a beta-D-glucosyl-(1<->1')-N-acylsphing-4-enine + H2O = an N-acylsphing-4-enine + D-glucose [RHEA:13269]
  a beta-D-glucosyl-(1<->1')-N-acylsphing-4-enine + cholesterol = cholesteryl 3-beta-D-glucoside + an N-acylsphing-4-enine [RHEA:58264]
  beta-D-glucosyl-N-(9Z-octadecenoyl)-sphing-4E-enine + cholesterol = N-(9Z-octadecenoyl)-sphing-4-enine + cholesteryl 3-beta-D-glucoside [RHEA:58324]
  a beta-D-galactosyl-(1<->1')-N-acylsphing-4-enine + cholesterol = cholesteryl 3-beta-D-galactoside + an N-acylsphing-4-enine [RHEA:70235]
  beta-D-xylosyl-(1<->1')-N-(9Z-octadecenoyl)-sphing-4-enine + cholesterol = cholesteryl 3-beta-D-xyloside + N-(9Z-octadecenoyl)-sphing-4-enine [RHEA:70251]
  beta-D-glucosyl-N-dodecanoylsphing-4-enine + cholesterol = N-dodecanoylsphing-4-enine + cholesteryl 3-beta-D-glucoside [RHEA:70307]
  a beta-D-xylosyl-(1<->1')-N-acylsphing-4-enine + cholesterol = cholesteryl 3-beta-D-xyloside + an N-acylsphing-4-enine [RHEA:70239]
  beta-D-glucosyl-(1<->1)-N-octadecanoylsphing-4-enine + cholesterol = cholesteryl 3-beta-D-glucoside + N-octadecanoylsphing-4-enine [RHEA:70311]
  beta-D-glucosyl-N-octanoylsphing-4E-enine + cholesterol = N-octanoylsphing-4-enine + cholesteryl 3-beta-D-glucoside [RHEA:70303]
  beta-D-glucosyl-(1<->1')-N-(15Z-tetracosenoyl)-sphing-4-enine + cholesterol = N-(15Z-tetracosenoyl)-sphing-4-enine + cholesteryl 3-beta-D-glucoside [RHEA:70315]
Other members. Genes: Star (DICEXI_R03868, A0A7K9JI27)
